# Vitamin B6 metabolism - Trichomonas vaginalis
KEGG pathway tva00750
Organism: Trichomonas vaginalis (Eukaryotes > Protists > Metamonada > Trichomonads)
Derived from the reference map by orthology, which does not show that the pathway is active here.
Class: Metabolism > Metabolism of cofactors and vitamins

Reactions
  2-Oxo-3-hydroxy-4-phosphobutanoate <=> O-Phospho-4-hydroxy-L-threonine. O-Phospho-4-hydroxy-L-threonine + 2-Oxoglutarate <=> 2-Oxo-3-hydroxy-4-phosphobutanoate + L-Glutamate (R05085, EC 2.6.1.52). Catalysed by phosphoserine aminotransferase: TVAG_2v0805200, TVAG_2v0849420, TVAG_2v0771390.
  Pyridoxal => Pyridoxal phosphate. ATP + Pyridoxal <=> ADP + Pyridoxal phosphate (R00174, EC 2.7.1.35). Catalysed by pyridoxine kinase: TVAG_2v0972620, TVAG_2v0233030, TVAG_2v1056310.
  Pyridoxine => Pyridoxine phosphate. ATP + Pyridoxine <=> ADP + Pyridoxine phosphate (R01909, EC 2.7.1.35). Catalysed by pyridoxine kinase: TVAG_2v0972620, TVAG_2v0233030, TVAG_2v1056310.
  Pyridoxamine => Pyridoxamine phosphate. ATP + Pyridoxamine <=> ADP + Pyridoxamine phosphate (R02493, EC 2.7.1.35). Catalysed by pyridoxine kinase: TVAG_2v0972620, TVAG_2v0233030, TVAG_2v1056310.
